Pathway: Peroxisome - Vagococcus zengguangii
KEGG pathway vao04146
Organism: Vagococcus zengguangii (Prokaryotes > Bacteria > Bacilli > Vagococcus)
Derived from the reference map by orthology, which does not show that the pathway is active here.
Only part of this genome's gene assignments is listed here.
Class: Cellular Processes > Transport and catabolism

[Genes]
mvk (FA707_05125): mevalonate kinase [K00869; EC 2.7.1.36]
